# Folate biosynthesis - Desulfurococcus mucosus
KEGG pathway dmu00790
Organism: Desulfurococcus mucosus (Prokaryotes > Archaea > Thermoproteota > Desulfurococcus)
Projected from a reference pathway through KEGG orthologs, so not all of it need apply to this organism.
Class: Metabolism > Metabolism of cofactors and vitamins

[Molybdenum cofactor biosynthesis, GTP => molybdenum cofactor (module M00880, complete in this genome)]
1) GTP => (8S)-3',8-Cyclo-7,8-dihydroguanosine 5'-triphosphate. GTP + S-Adenosyl-L-methionine + Reduced acceptor <=> (8S)-3',8-Cyclo-7,8-dihydroguanosine 5'-triphosphate + 5'-Deoxyadenosine + L-Methionine + Acceptor (R09394, EC 4.1.99.22). Catalysed by GTP 3',8-cyclase: Desmu_0971.
2) (8S)-3',8-Cyclo-7,8-dihydroguanosine 5'-triphosphate => Precursor Z. (8S)-3',8-Cyclo-7,8-dihydroguanosine 5'-triphosphate + H2O <=> Precursor Z + Diphosphate (R11372, EC 4.6.1.17). Catalysed by cyclic pyranopterin monophosphate synthase: Desmu_0972.
3) Precursor Z => Molybdopterin. Precursor Z + 2 Thiocarboxy-[sulfur-carrier protein] <=> Molybdopterin + 2 Sulfur-carrier protein (R09395, EC 2.8.1.12). Catalysed by molybdopterin synthase catalytic subunit: Desmu_0974.
4) Molybdopterin => Adenylated molybdopterin. ATP + Molybdopterin <=> Diphosphate + Adenylated molybdopterin (R09726, EC 2.7.7.75). Catalysed by molybdopterin adenylyltransferase: Desmu_1049.
5) Adenylated molybdopterin => Molybdoenzyme molybdenum cofactor. Adenylated molybdopterin + Molybdate <=> Molybdoenzyme molybdenum cofactor + AMP + H2O (R09735, EC 2.10.1.1). Catalysed by molybdopterin molybdotransferase: Desmu_0455, Desmu_0613.

[Further reactions]
* 7,8-Dihydroneopterin => 6-(Hydroxymethyl)-7,8-dihydropterin. 7,8-Dihydroneopterin <=> Glycolaldehyde + 6-(Hydroxymethyl)-7,8-dihydropterin (R03504, EC 4.1.2.25). Catalysed by dihydroneopterin aldolase: Desmu_0824.
* 6-(Hydroxymethyl)-7,8-dihydropterin => 6-Hydroxymethyl-7,8-dihydropterin diphosphate. ATP + 6-(Hydroxymethyl)-7,8-dihydropterin <=> AMP + 6-Hydroxymethyl-7,8-dihydropterin diphosphate (R03503, EC 2.7.6.3). Catalysed by 2-amino-4-hydroxy-6-hydroxymethyldihydropteridine diphosphokinase: Desmu_0825.
* GTP => 7,8-Dihydroneopterin 2',3'-cyclic phosphate. GTP + H2O <=> 7,8-Dihydroneopterin 2',3'-cyclic phosphate + Formate + Diphosphate (R10348, EC 3.5.4.39). Catalysed by GTP cyclohydrolase IV: Desmu_0826.
* 4-(beta-D-Ribofuranosyl)aniline 5'-phosphate + 6-Hydroxymethyl-7,8-dihydropterin diphosphate => N-[(7,8-Dihydropterin-6-yl)methyl]-4-(beta-D-ribofuranosyl)aniline 5'-phosphate. 6-Hydroxymethyl-7,8-dihydropterin diphosphate + 4-(beta-D-Ribofuranosyl)aniline 5'-phosphate <=> N-[(7,8-Dihydropterin-6-yl)methyl]-4-(beta-D-ribofuranosyl)aniline 5'-phosphate + Diphosphate (R10339, EC 2.5.1.105). Catalysed by 7,8-dihydropterin-6-yl-methyl-4-(beta-D-ribofuranosyl)aminobenzene 5'-phosphate synthase: Desmu_0203.
* Molybdoenzyme molybdenum cofactor => Cytidylyl molybdenum cofactor. Molybdoenzyme molybdenum cofactor + CTP <=> Cytidylyl molybdenum cofactor + Diphosphate (R11582, EC 2.7.7.76). Catalysed by molybdenum cofactor cytidylyltransferase: Desmu_0488.
* 7,8-Dihydromethanopterin => 5,6,7,8-Tetrahydromethanopterin. 5,6,7,8-Tetrahydromethanopterin + Acceptor <=> 7,8-Dihydromethanopterin + Reduced acceptor (R10802, EC 1.5.99.15). Catalysed by dihydromethanopterin reductase (acceptor): Desmu_0823.
* 5-Phospho-alpha-D-ribose 1-diphosphate + 4-Hydroxybenzoate => 4-(beta-D-Ribofuranosyl)phenol 5'-phosphate. 5-Phospho-alpha-D-ribose 1-diphosphate + 4-Hydroxybenzoate <=> 4-(beta-D-Ribofuranosyl)phenol 5'-phosphate + CO2 + Diphosphate (R11102, EC 2.4.2.54). Catalysed by beta-ribofuranosylaminobenzene 5'-phosphate synthase: Desmu_0983.

[Compounds on the reference map, across all species]
GTP; Tetrahydrofolate; 5-Phospho-alpha-D-ribose 1-diphosphate; 4-Hydroxybenzoate; Chorismate; Glycolaldehyde; Dihydrobiopterin; Tetrahydrobiopterin; Dihydrofolate; Folate; 4-Aminobenzoate; Sepiapterin; Dihydropteroate; 5,6,7,8-Tetrahydromethanopterin; 6-(Hydroxymethyl)-7,8-dihydropterin; 2,5-Diamino-6-(5-phospho-D-ribosylamino)pyrimidin-4(3H)-one; Pyrimidodiazepine; 7,8-Dihydrobiopterin; THF-polyglutamate; 6-Pyruvoyltetrahydropterin; 6-Lactoyl-5,6,7,8-tetrahydropterin; 6-Hydroxymethyl-7,8-dihydropterin diphosphate; 7,8-Dihydroneopterin; 7,8-Dihydroneopterin 3'-triphosphate; Formamidopyrimidine nucleoside triphosphate; 2,5-Diaminopyrimidine nucleoside triphosphate; Molybdopterin; Dihydroneopterin phosphate; Neopterin; 7,8-Dihydromethanopterin; 2,5-Diamino-6-(5'-triphosphoryl-3',4'-trihydroxy-2'-oxopentyl)-amino-4-oxopyrimidine; Biopterin; THF-L-glutamate; 4-Amino-4-deoxychorismate; 4a-Hydroxytetrahydrobiopterin; 7-Cyano-7-carbaguanine; 7-Aminomethyl-7-carbaguanine; Molybdoenzyme molybdenum cofactor; Precursor Z; Tetrahydrosarcinapterin; Adenylated molybdopterin; Guanylyl molybdenum cofactor; 6-Carboxy-5,6,7,8-tetrahydropterin; 7-Carboxy-7-carbaguanine; L-threo-Tetrahydrobiopterin; 4-(beta-D-Ribofuranosyl)aniline 5'-phosphate; N-[(7,8-Dihydropterin-6-yl)methyl]-4-(beta-D-ribofuranosyl)aniline 5'-phosphate; 7,8-Dihydroneopterin 2'-phosphate; 7,8-Dihydroneopterin 2',3'-cyclic phosphate; 5,6,7,8-Tetrahydromonapterin; 7,8-Dihydromonapterin; 7,8-Dihydroxanthopterin; 7,8-Dihydromonapterin 3'-triphosphate; 4-(beta-D-Ribofuranosyl)phenol 5'-phosphate; (8S)-3',8-Cyclo-7,8-dihydroguanosine 5'-triphosphate; Cytidylyl molybdenum cofactor; Thio-molybdenum cofactor; 6-(1'-Hydroxy-2'-oxopropyl)-tetrahydropterin

[Modules complete in this genome]
* Molybdenum cofactor biosynthesis, GTP => molybdenum cofactor (M00880)

[Related pathways]
* Purine metabolism; Phenylalanine, tyrosine and tryptophan biosynthesis; One carbon pool by folate; Methane metabolism
